glycogen degradation II

Organism: Solanum lycopersicum
Source: LycoCyc Gramene table (computationally predicted pathway/genome database)
The source copy stores no step order; order and directions below are inferred from shared metabolites.

Identifier: PWY-5941
Synonyms: glycogenolysis II
Pathway class: Glycan Pathways; Glycogen Degradation
Evidence in the reference record: computational

Reaction steps:
1. a glycogen + n phosphate => an α-limit dextrin + n α-D-glucopyranose 1-phosphate (EC 2.4.1.1; GLYCOPHOSPHORYL-RXN)
   enzyme: Alpha-1,4 glucan phosphorylase L-2 isozyme, chloroplastic/amyloplastic, encoded by SGN-U576329, SGN-U594072, SGN-U565613, SGN-U576328
   enzyme: Alpha-1,4 glucan phosphorylase L-1 isozyme, chloroplastic/amyloplastic, encoded by SGN-U565645, SGN-U565644
   enzyme: transferase, transferring glycosyl groups, encoded by SGN-U568728, SGN-U595730, SGN-U568729, SGN-U595729
2. an α-limit dextrin <=> a α-limit dextrin with short branches (EC 2.4.1.25; RXN-9023)
   enzyme: 4-alpha-glucanotransferase, chloroplastic/amyloplastic, encoded by SGN-U573097, SGN-U574980, SGN-U597947
   enzyme: 4-alpha-glucanotransferase, encoded by SGN-U576822
3. a debranched α-limit dextrin + n phosphate => n α-D-glucopyranose 1-phosphate (EC 2.4.1.1; RXN-9025)
   enzyme: Alpha-1,4 glucan phosphorylase L-2 isozyme, chloroplastic/amyloplastic, encoded by SGN-U576329, SGN-U594072, SGN-U565613, SGN-U576328
   enzyme: Alpha-1,4 glucan phosphorylase L-1 isozyme, chloroplastic/amyloplastic, encoded by SGN-U565645, SGN-U565644
   enzyme: transferase, transferring glycosyl groups, encoded by SGN-U568728, SGN-U595730, SGN-U568729, SGN-U595729
4. α-D-glucopyranose 1-phosphate <=> D-glucopyranose 6-phosphate (EC 5.4.2.2; PHOSPHOGLUCMUT-RXN)
   enzyme: phosphoglucomutase, encoded by SGN-U571390, SGN-U580653, SGN-U580596, SGN-U569729
   enzyme: Phosphoglucomutase, encoded by SGN-U571869
   follows step 1

Genes (19): SGN-U576329, SGN-U565645, SGN-U565644, SGN-U568728, SGN-U594072, SGN-U595730, SGN-U568729, SGN-U565613, SGN-U595729, SGN-U576328, SGN-U573097, SGN-U574980, SGN-U597947, SGN-U576822, SGN-U571390, SGN-U571869, SGN-U580653, SGN-U580596, SGN-U569729
